L-arginine biosynthesis in Abyssibacter profundi

Class: Amino-acid biosynthesis. Proteins placed by automatic annotation (unreviewed entries).

Sub-pathway: N(2)-acetyl-L-ornithine from L-glutamate
Step 1 of 4: amino-acid N-acetyltransferase (EC 2.3.1.1). Genes: argA (DEH80_12995, A0A363UJ22)
  L-glutamate + acetyl-CoA = N-acetyl-L-glutamate + CoA + H(+) [RHEA:24292]
Step 1 of 4: amino-acid N-acetyltransferase (EC 2.3.1.1); glutamate N-acetyltransferase (EC 2.3.1.35). Genes: argJ (DEH80_07015, A0A363UMB4)
  L-glutamate + acetyl-CoA = N-acetyl-L-glutamate + CoA + H(+) [RHEA:24292]
  N(2)-acetyl-L-ornithine + L-glutamate = N-acetyl-L-glutamate + L-ornithine [RHEA:15349]
Step 2 of 4: acetylglutamate kinase (EC 2.7.2.8). Genes: argB (DEH80_03550, A0A363UP48)
  N-acetyl-L-glutamate + ATP = N-acetyl-L-glutamyl 5-phosphate + ADP [RHEA:14629]
Step 3 of 4: N-acetyl-gamma-glutamyl-phosphate reductase (EC 1.2.1.38). Genes: argC (DEH80_09135, A0A363UKL7)
  N-acetyl-L-glutamate 5-semialdehyde + phosphate + NADP(+) = N-acetyl-L-glutamyl 5-phosphate + NADPH + H(+) [RHEA:21588]
Step 4 of 4: acetylornithine transaminase (EC 2.6.1.11). Genes: argD (DEH80_02385, A0A363UPN2)
  N(2)-acetyl-L-ornithine + 2-oxoglutarate = N-acetyl-L-glutamate 5-semialdehyde + L-glutamate [RHEA:18049]

Sub-pathway: carbamoyl phosphate from bicarbonate
Step 1 of 1: carbamoyl-phosphate synthase (glutamine-hydrolyzing) (EC 6.3.5.5). Genes: carA (DEH80_14835, A0A383XQV3)
  hydrogencarbonate + L-glutamine + 2 ATP + H2O = carbamoyl phosphate + L-glutamate + 2 ADP + phosphate + 2 H(+) [RHEA:18633]
  L-glutamine + H2O = L-glutamate + NH4(+) [RHEA:15889]
Step 1 of 1: carbamoyl-phosphate synthase (glutamine-hydrolyzing) (EC 6.3.5.5); carbamoyl-phosphate synthase (ammonia) (EC 6.3.4.16). Genes: carB (DEH80_14840, A0A383XQV4)
  hydrogencarbonate + L-glutamine + 2 ATP + H2O = carbamoyl phosphate + L-glutamate + 2 ADP + phosphate + 2 H(+) [RHEA:18633]
  hydrogencarbonate + NH4(+) + 2 ATP = carbamoyl phosphate + 2 ADP + phosphate + 2 H(+) [RHEA:18029]

Sub-pathway: L-arginine from L-ornithine and carbamoyl phosphate
Step 2 of 3: argininosuccinate synthase (EC 6.3.4.5). Genes: argG (DEH80_00360, A0A363UQ56)
  L-citrulline + L-aspartate + ATP = 2-(N(omega)-L-arginino)succinate + AMP + diphosphate + H(+) [RHEA:10932]
Step 3 of 3: argininosuccinate lyase (EC 4.3.2.1). Genes: argH (DEH80_01725, A0A363UQV5)
  2-(N(omega)-L-arginino)succinate = fumarate + L-arginine [RHEA:24020]
